One subsystem of EMBL GEMs Actinomyces ruminicola KPR 7B, a genome-scale metabolic model of Actinomyces ruminicola KPR 7B: 7 reactions and 7 genes.
The model file names no subsystems; reactions are grouped by the subsystem or pathway that their identifiers have in BiGG, VMH, KEGG or MetaCyc, so a group may be only a fragment of its pathway.

1. Acetate kinase, EC 2.7.2.15
   Acetate + ATP <=> Acetyl phosphate + ADP  (cytosol)
   Genes: WP_092607911.1 or WP_092608896.1

2. Phosphotransacetylase, EC 2.3.1.8
   Acetyl-CoA + Phosphate <=> Acetyl phosphate + CoA  (cytosol)
   Genes: WP_092607908.1

3. Alcohol dehydrogenase (ethanol), EC 1.1.1.71
   Ethanol + NAD+ <=> Acetaldehyde + H+ + NADH  (cytosol)
   Genes: WP_092607862.1

4. Aldose reductase (acetol)
   Acetol + H+ + NADPH => (S)-Propane-1,2-diol + NADP+  (cytosol)

5. Oxaloacetate decarboxylase, EC 4.1.1.3
   H+ + Oxaloacetate => CO2 + Pyruvate  (cytosol)
   Genes: WP_086615037.1

6. Pyruvate formate lyase, EC 2.3.1.54
   CoA + Pyruvate => Acetyl-CoA + Formate  (cytosol)
   Genes: WP_092611505.1 or (WP_092611505.1 and WP_092611508.1)

7. Pyruvate decarboxylase, EC 4.1.1.1
   H+ + Pyruvate => Acetaldehyde + CO2  (cytosol)
   Genes: WP_092607862.1

Genes: WP_092607911.1, WP_092608896.1, WP_092607862.1, WP_086615037.1, WP_092611505.1, WP_092611508.1, WP_092607908.1

Subsystem: Pyruvate metabolism